Serine biosynthesis in Aureibaculum algae 10Alg 115

Genome GCF_006065315.1 (Bacteroidota); 3 of 4 orthologous groups present.

- SerA, Phosphoglycerate dehydrogenase (COG0111; EC 1.1.1.95): FF125_RS04305 (WP_138948622.1, 314 aa), FF125_RS12515 (WP_138950081.1, 316 aa)
  (2R)-3-phosphoglycerate + NAD(+) = 3-phosphooxypyruvate + NADH + H(+)
- SerC, Phosphoserine aminotransferase (COG1932; EC 2.6.1.52): FF125_RS12510 (WP_138950080.1, 354 aa)
  (1) O-phospho-L-serine + 2-oxoglutarate = 3-phosphooxypyruvate + L-glutamate. (2) 4-(phosphooxy)-L-threonine + 2-oxoglutarate = (R)-3-hydroxy-2-oxo-4-phosphooxybutanoate + L-glutamate
- GlyA, Glycine/serine hydroxymethyltransferase (COG0112; EC 2.1.2.1): FF125_RS11985 (WP_138949984.1, 424 aa)
  (6R)-5,10-methylene-5,6,7,8-tetrahydrofolate + glycine + H2O = (6S)-5,6,7,8-tetrahydrofolate + L-serine
Not found in this genome: SerB (COG0560)
